A KEGG organism pathway
Organism: Ornithorhynchus anatinus (platypus) (Eukaryotes > Animals > Mammals > Monotremata)
Projected from a reference pathway through KEGG orthologs, so not all of it need apply to this organism.

[Interactions and regulation (reference wiring, genes placed by orthology)]
- GDP binds HRAS group (HRAS, KRAS, NRAS, MRAS, RRAS, RRAS2).
- NF1 activates HRAS group.
- HRAS group activates RASSF1, RASSF5, TIAM1, PIK3CB group (PIK3CB, PIK3CA, PIK3CD, PIK3R2, PIK3R3, PIK3R1), AFDN, RAF1, RALGDS, RGL1, RGL2, PLCE1, RIN1 and RALBP1.
- HRAS group inhibits BRAP and RAPGEF5.
- RASSF5 activates STK4.
- RASSF1 activates STK4 and TIAM1.
- RASSF1 binds RASSF5.
- STK4 binds STK4.
- TIAM1 activates RAC1/RAC2/RAC3.
- RAC1/RAC2/RAC3 activates PAK1 group (PAK1, PAK2, PAK3, PAK4, PAK5, PAK6) and RHOA/100079193 [RHOA].
- PIK3CB group activates RAC1/RAC2/RAC3.
- PIK3CB group activates Phosphatidylinositol-3,4,5-trisphosphate.
- Phosphatidylinositol-3,4,5-trisphosphate activates TIAM1 and AKT3/AKT1/AKT2.
- AKT3/AKT1/AKT2 activates IKBKG/CHUK/IKBKB.
- AKT3/AKT1/AKT2 inhibits BAD and RALGAPA1/RALGAPA2/RALGAPB by phosphorylation.
- AKT3/AKT1/AKT2 inhibits FOXO4.
- BAD inhibits BCL2L1.
- IKBKG/CHUK/IKBKB activates NFKB1/RELA.
- RALGAPA1/RALGAPA2/RALGAPB inhibits RALA/RALB.
- RALA/RALB activates MAPK9/MAPK8/MAPK10, EXOC2/114808671 [EXOC2], PLD1/PLD2 and RALBP1.
- EXOC2/114808671 [EXOC2] activates TBK1.
- TBK1 activates REL.
- RALBP1 activates CDC42 and RAC1/RAC2/RAC3.
- CDC42 activates MAPK9/MAPK8/MAPK10.
- FOXO4 activates FASLG.
- RGL2 activates RALA/RALB.
- RGL1 activates RALA/RALB.
- RALGDS activates RALA/RALB.
- RAF1 activates MAP2K1/MAP2K2 by phosphorylation.
- MAP2K1/MAP2K2 activates MAPK1/MAPK3 by phosphorylation.
- MAPK1/MAPK3 activates PLA2G5 group (PLA2G5, PLA2G2F, PLA2G12B, PLA2G12A, PLA2G1B, PLA2G3, PLA2G4A, PLA2G4D, PLA2G4E, PLA2G4F, PLA2G6, 103166923 [PLA1A], 100073869 [PLA2G], 100079251 [PLA2G], 100081113 [PLA2G], 100681539 [PLA2G], 100075836 [PLA2G], 114812284 [PLA2G], 103166456 [PLA2G], 114812189 [PLA2G], 114818237 [PLA2G], 100085563 [PLA2G4], 100086783 [PLA2G4], 100083387 [PLA2G16], 114809961 [PLA2G16]), ELK1 and ETS1/ETS2.
- RAPGEF5 activates RAP1A/RAP1B.
- BRAP inhibits KSR1/KSR2.
- PLCE1 activates Diacylglycerol and D-myo-Inositol 1,4,5-trisphosphate.
- Diacylglycerol activates PRKCA/PRKCB/PRKCG.
- RALBP1 activates ARF6/100093050 [ARF6].
- ARF6/100093050 [ARF6] activates RAC1.
- RIN1 activates ABL1/ABL2 and RAB5A/RAB5B/RAB5C.
- RASA1 group (RASA1, RASA2, RASA3, RASAL1, RASAL2, RASAL3, 100083784 [RASA4]) activates HRAS group.
- EGF group (EGF, TGFA, FGF1, FGF2, FGF4, FGF3, FGF9, FGF5, FGF18, FGF22, FGF17, FGF20, FGF8, FGF10, FGF6, FGF16, FGF7, FGF19, FGF23, NGF, BDNF, NTF3, NTF4, INS, IGF1, IGF2, PDGFA, PDGFB, PDGFC, PDGFD, CSF1, KITLG, FLT3LG, VEGFA, PGF, VEGFD, VEGFC, HGF, ANGPT1, ANGPT2, EFNA1, EFNA5, EFNA2, ADAM15, EFNA3) activates EGFR group (EGFR, FGFR1, FGFR2, FGFR3, FGFR4, NGFR, NTRK2, INSR, IGF1R, PDGFRA, PDGFRB, CSF1R, KIT, FLT3, FLT1, FLT4, KDR, MET, TEK, EPHA2, 114816147 [NGFR], 103167743 [NTRK1], 100090796 [FLT1]).
- EGFR group activates SHC1/SHC2.
- SHC1/SHC2 binds GRB2.
- GRB2 binds GAB1/GAB2 and PTPN11/100086381 [PTPN11].
- GRB2 activates SOS2/SOS1.
- SOS2/SOS1 activates HRAS group.
- HTR7 activates GNB1 group (GNB1, GNB2, GNB3, GNB4, GNB5, GNG2, GNG3, GNG4, GNG5, GNG7, GNG8, GNG10, GNG14, GNG12, GNG13, GNGT1, GNGT2, 114813799 [GNG11]).
- HTR7 indirectly activates 3',5'-Cyclic AMP and Calcium cation.
- 3',5'-Cyclic AMP activates PRKACB/PRKACA.
- PRKACB/PRKACA activates RASGRF1/RASGRF2 by phosphorylation.
- RASGRF1/RASGRF2 activates HRAS group.
- GNB1 group activates RASGRF1/RASGRF2.
- Calcium cation activates CALM1 group (CALM1, CALM2, CALML4, CALM3, CALML3, 103165382 [CALM]).
- CALM1 group activates RASGRF1/RASGRF2.
- LAT activates PLCG1/PLCG2.
- PLCG1/PLCG2 activates Diacylglycerol.
- Diacylglycerol indirectly activates RASGRP1 group (RASGRP1, RASGRP2, RASGRP3, RASGRP4).
- RASGRP1 group activates HRAS group.
- GTP binds HRAS group.
- SHOC2 binds HRAS group and RAF1.
- SOS2/SOS1 activates HRAS/KRAS/NRAS and MRAS.
- MRAS activates RASSF5, PIK3CB group, AFDN and RAPGEF5.
- HRAS/KRAS/NRAS activates RASSF5, TIAM1, PIK3CB group, AFDN, RAF1, BRAP, RALGDS, PLCE1 and RIN1.
- RASGRP1 group activates HRAS/KRAS/NRAS.
- RASGRF1 activates HRAS/KRAS/NRAS, MRAS and RRAS.
- RRAS activates RASSF5, PIK3CB group, RAF1, RALGDS, PLCE1 and RALBP1.

[Genes]
- EGF (100074960): pro-epidermal growth factor isoform X1 [K04357]
- TGFA (100090413): protransforming growth factor alpha-like [K08774]
- FGF1 (100078822): heparin-binding growth factor 1-like [K04358, K18496]
- FGF2 (114815531): fibroblast growth factor 2 [K18497]
- FGF4 (100075228): fibroblast growth factor 4B-like [K04358]
- FGF3 (100075300): fibroblast growth factor 3-like [K04358]
- FGF9 (100089319): glia-activating factor-like [K04358]
- FGF5 (100073730): fibroblast growth factor 5-like [K04358]
- FGF18 (100093377): fibroblast growth factor 18-like [K04358]
- FGF22 (100089414): fibroblast growth factor 22-like [K04358]
- FGF17 (100088500): fibroblast growth factor 17-like [K04358]
- FGF20 (100089135): fibroblast growth factor 20-like [K04358]
- FGF8 (100080372): fibroblast growth factor 8-like [K04358]
- FGF10 (100075757): fibroblast growth factor 10 [K04358]
- FGF6 (103165700): fibroblast growth factor 6 [K04358]
- FGF16 (100084373): fibroblast growth factor 16 [K04358]
- FGF7 (114813732): fibroblast growth factor 7 [K04358]
- FGF19 (100075189): fibroblast growth factor 19-like [K04358, K22603]
- FGF23 (114807786): fibroblast growth factor 23 [K22428]
- NGF (100074403): beta-nerve growth factor-like [K02582]
- BDNF (100081142): brain-derived neurotrophic factor-like [K04355]
- NTF3 (100081420): neurotrophin-3-like [K04356]
- NTF4 (114814648): neurotrophin-4 [K12457]
- INS (114810063): insulin [K04526]
- IGF1 (100075905): insulin-like growth factor I-like [K05459]
- IGF2 (791102): insulin-like growth factor II [K13769]
- PDGFA (100081033): platelet-derived growth factor subunit A-like [K04359]
- PDGFB (100085757): platelet-derived growth factor subunit B-like [K04359, K17386]
- PDGFC (100079757): platelet-derived growth factor C-like [K05450]
- PDGFD (100078558): platelet-derived growth factor D-like [K05450]
- CSF1 (100073393): macrophage colony-stimulating factor 1-like [K05453]
- KITLG (100080577): kit ligand-like [K05461]
- FLT3LG (103165584): fms-related tyrosine kinase 3 ligand [K05454]
- VEGFA (100077009): vascular endothelial growth factor A-like [K05448]
- PGF (100093060): placenta growth factor-like [K16859]
- VEGFD (100082290): vascular endothelial growth factor D-like [K05449]
- VEGFC (100084886): vascular endothelial growth factor C [K05449]
- HGF (100074892): hepatocyte growth factor-like [K05460]
- ANGPT1 (100075440): angiopoietin 1 [K05465]
- ANGPT2 (100073414): angiopoietin 2 [K05466]
- EFNA1 (100085755): ephrin-A1-like [K05462]
- EFNA5 (100082899): ephrin-A5-like [K05462]
- EFNA2 (100085461): ephrin-A2-like [K05462]
- ADAM15 (100086594): uncharacterized LOC100086594 [K05462]
- EFNA3 (114807932): ephrin-A3 isoform X1 [K05462]
- EGFR (100075894): epidermal growth factor receptor [K04361; EC 2.7.10.1]
- FGFR1 (100074240): fibroblast growth factor receptor 1 isoform X1 [K04362; EC 2.7.10.1]
- FGFR2 (100084641): fibroblast growth factor receptor 2 [K05093; EC 2.7.10.1]
- FGFR3 (100084071): fibroblast growth factor receptor 3-like [K05094; EC 2.7.10.1]
- FGFR4 (100081967): fibroblast growth factor receptor 4 [K05095; EC 2.7.10.1]
- NGFR (100091625): tumor necrosis factor receptor superfamily member 16-like [K02583]
- 114816147: tumor necrosis factor receptor superfamily member 16 [K02583]
- 103167743: high affinity nerve growth factor receptor [K03176; EC 2.7.10.1]
- NTRK2 (100080080): BDNF/NT-3 growth factors receptor-like [K04360; EC 2.7.10.1]
- INSR (100079104): insulin receptor [K04527; EC 2.7.10.1]
- IGF1R (100077556): insulin-like growth factor 1 receptor-like [K05087; EC 2.7.10.1]
- PDGFRA (100084432): platelet-derived growth factor receptor, alpha polypeptide [K04363; EC 2.7.10.1]
- PDGFRB (100079459): platelet-derived growth factor receptor, beta polypeptide [K05089; EC 2.7.10.1]
- CSF1R (100079755): macrophage colony-stimulating factor 1 receptor [K05090; EC 2.7.10.1]
- KIT (100075317): v-kit Hardy-Zuckerman 4 feline sarcoma viral oncogene homolog [K05091; EC 2.7.10.1]
- FLT3 (100090467): fms-related tyrosine kinase 3 [K05092; EC 2.7.10.1]
- FLT1 (100090501): fms-related tyrosine kinase 1 (vascular endothelial growth factor/vascular permeability factor receptor) [K05096; EC 2.7.10.1]
- 100090796: vascular endothelial growth factor receptor kdr-like [K05096; EC 2.7.10.1]
- FLT4 (100087557): vascular endothelial growth factor receptor 3-like [K05097; EC 2.7.10.1]
- KDR (100075389): kinase insert domain receptor (a type III receptor tyrosine kinase) [K05098; EC 2.7.10.1]
- MET (100079345): met proto-oncogene (hepatocyte growth factor receptor) [K05099; EC 2.7.10.1]
- TEK (100074264): angiopoietin-1 receptor-like [K05121; EC 2.7.10.1]
- EPHA2 (100090952): EPH receptor A2 [K05103; EC 2.7.10.1]
- GRB2 (100075806): growth factor receptor-bound protein 2-B-like [K04364]
- GAB1 (100082582): GRB2-associated-binding protein 1-like [K09593]
- GAB2 (100079362): GRB2-associated-binding protein 2 [K08091]
- SHC1 (114808180): SHC-transforming protein 1 [K06279]
- SHC2 (100081397): SHC-transforming protein 2-like [K06279, K17447]
- PTPN11 (100089978): tyrosine-protein phosphatase non-receptor type 11-like [K07293; EC 3.1.3.48]
- 100086381: tyrosine-protein phosphatase non-receptor type 11-like [K07293; EC 3.1.3.48]
- SOS2 (100084645): son of sevenless homolog 2 (Drosophila) [K03099]
- SOS1 (100078989): son of sevenless homolog 1 (Drosophila) [K03099]
- PLCG1 (100078757): 1-phosphatidylinositol-4 [K01116; EC 3.1.4.11]
- PLCG2 (100076776): 1-phosphatidylinositol-4 [K05859; EC 3.1.4.11]
- RASGRP1 (100089033): RAS guanyl-releasing protein 1 [K04350]
- RASGRP2 (100090421): RAS guanyl releasing protein 2 (calcium and DAG-regulated) [K12361]
- RASGRP3 (100080124): RAS guanyl releasing protein 3 (calcium and DAG-regulated) [K12362]
- RASGRP4 (100083583): RAS guanyl-releasing protein 4 isoform X1 [K12363]
- LAT (114809080): linker for activation of T-cells family member 1 [K07362]
- HTR7 (100081612): 5-hydroxytryptamine receptor 7-like [K04163]
- GNB1 (100077049): guanine nucleotide binding protein (G protein), beta polypeptide 1 [K04536]
- GNB2 (114807890): guanine nucleotide-binding protein G(I)/G(S)/G(T) subunit beta-2 [K04537]
- GNB3 (100090311): guanine nucleotide-binding protein G(I)/G(S)/G(T) subunit beta-3-like [K07825]
- GNB4 (100073829): guanine nucleotide binding protein (G protein), beta polypeptide 4 [K04538]
- GNB5 (100081114): guanine nucleotide-binding protein subunit beta-5-like [K04539]
- GNG2 (100084993): guanine nucleotide-binding protein G(I)/G(S)/G(O) subunit gamma-2-like [K07826]
- GNG3 (100082845): guanine nucleotide-binding protein G(I)/G(S)/G(O) subunit gamma-3-like [K04540]
- GNG4 (114805646): guanine nucleotide-binding protein G(I)/G(S)/G(O) subunit gamma-4 [K04541]
- GNG5 (100092247): guanine nucleotide-binding protein G(I)/G(S)/G(O) subunit gamma-5-like [K04542]
- GNG7 (100076953): guanine nucleotide-binding protein G(I)/G(S)/G(O) subunit gamma-7-like [K04543]
- GNG8 (100088135): guanine nucleotide-binding protein G(I)/G(S)/G(O) subunit gamma-8 [K04544]
- GNG10 (100081252): guanine nucleotide binding protein (G protein), gamma 10 [K04545]
- 114813799: guanine nucleotide-binding protein G(I)/G(S)/G(O) subunit gamma-11 [K04546]
- GNG14 (100078907): guanine nucleotide-binding protein G(I)/G(S)/G(O) subunit gamma-12-like [K04347]
- GNG12 (100081920): guanine nucleotide-binding protein G(I)/G(S)/G(O) subunit gamma-12-like [K04347]
- GNG13 (100085219): guanine nucleotide-binding protein G(I)/G(S)/G(O) subunit gamma-13-like [K04547]
- GNGT1 (100077961): guanine nucleotide-binding protein G(T) subunit gamma-T1-like [K04548]
- GNGT2 (114815157): guanine nucleotide-binding protein G(I)/G(S)/G(O) subunit gamma-T2 [K04549]
- PRKACB (100078846): cAMP-dependent protein kinase catalytic subunit alpha-like [K04345; EC 2.7.11.11]
- PRKACA (100088079): cAMP-dependent protein kinase catalytic subunit alpha-like [K04345; EC 2.7.11.11]
- RASGRF1 (100080490): ras-specific guanine nucleotide-releasing factor 1 isoform X1 [K04349]
- RASGRF2 (100077219): Ras protein-specific guanine nucleotide-releasing factor 2 [K12326]
- GRIN1 (100082705): glutamate [NMDA] receptor subunit zeta-1-like [K05208]
- GRIN2A (100074436): glutamate [NMDA] receptor subunit epsilon-1-like [K05209]
- GRIN2B (100090612): glutamate [NMDA] receptor subunit epsilon-2-like [K05210]
- CALM1 (100075369): calmodulin-like [K02183]
- CALM2 (100083509): calmodulin-2 [K02183]
- CALML4 (100085837): calmodulin-like protein 4 isoform X1 [K02183]
- 103165382: calmodulin-A-like [K02183]
- CALM3 (114812128): calmodulin-3 [K02183]
- CALML3 (114816270): calmodulin-like protein 3 [K02183]
- HRAS (114809992): GTPase HRas [K02833]
- KRAS (100085430): GTPase KRas-like [K07827]
- NRAS (100074671): GTPase NRas [K07828]
- MRAS (103169212): ras-related protein M-Ras [K07831]
- RRAS (114814624): ras-related protein R-Ras [K07829]
- RRAS2 (100090494): ras-related protein R-Ras2-like [K07830]
- NF1 (100074914): neurofibromin 1 [K08052]
- RASA1 (100080153): RAS p21 protein activator (GTPase activating protein) 1 [K04352]
- RASA2 (100079072): RAS p21 protein activator 2 [K08053]
- RASA3 (100085335): ras GTPase-activating protein 3 isoform X1 [K12380]
- 100083784: ras GTPase-activating protein 4-like [K17630]
- RASAL1 (100076661): rasGAP-activating-like protein 1 [K17632]
- RASAL2 (100085253): ras GTPase-activating protein nGAP isoform X6 [K17633]
- RASAL3 (100074609): RAS protein activator like-3 isoform X1 [K17634]
- RASSF1 (100078239): ras association domain-containing protein 1-like [K09850]
- RASSF5 (100092666): ras association domain-containing protein 5-like [K08015]
- STK4 (100088971): serine/threonine-protein kinase 4-like [K04411]
- TIAM1 (100088712): T-lymphoma invasion and metastasis-inducing protein 1 isoform X1 [K05731]
- RAC1 (100076220): ras-related C3 botulinum toxin substrate 1-like [K04392]
- RAC2 (100092844): ras-related C3 botulinum toxin substrate 2-like [K07860]
- RAC3 (114808823): ras-related C3 botulinum toxin substrate 3 [K07861]
- PAK1 (100086384): serine/threonine-protein kinase PAK 1-like [K04409; EC 2.7.11.1]
- PAK2 (100075896): p21 protein (Cdc42/Rac)-activated kinase 2 [K04410; EC 2.7.11.1]
- PAK3 (100073584): serine/threonine-protein kinase PAK 3 isoform X3 [K05733; EC 2.7.11.1]
- PAK4 (103169124): serine/threonine-protein kinase PAK 4 isoform X1 [K05734; EC 2.7.11.1]
- PAK5 (100084350): serine/threonine-protein kinase PAK 7-like [K05736; EC 2.7.11.1]
- PAK6 (100084781): serine/threonine-protein kinase PAK 6-like [K05735; EC 2.7.11.1]
- RHOA (100073519): transforming protein RhoA-like [K04513]
- 100079193: transforming protein RhoA-like [K04513]
- PIK3CB (100086270): phosphatidylinositol-4,5-bisphosphate 3-kinase, catalytic subunit beta [K00922; EC 2.7.1.153]
- PIK3CA (100073788): phosphatidylinositol-4 [K00922; EC 2.7.1.153]
- PIK3CD (100074273): phosphatidylinositol 4,5-bisphosphate 3-kinase catalytic subunit delta isoform isoform X1 [K00922; EC 2.7.1.153]
- PIK3R2 (100080187): phosphoinositide-3-kinase, regulatory subunit 2 (beta) [K02649]
- PIK3R3 (100082075): phosphatidylinositol 3-kinase regulatory subunit gamma-like [K02649]
- PIK3R1 (103167126): phosphatidylinositol 3-kinase regulatory subunit alpha [K02649]
- AKT3 (100083320): RAC-gamma serine/threonine-protein kinase-like [K04456; EC 2.7.11.1]
- AKT1 (100081473): RAC-alpha serine/threonine-protein kinase-like [K04456; EC 2.7.11.1]
- AKT2 (100090267): RAC-beta serine/threonine-protein kinase isoform X2 [K04456; EC 2.7.11.1]
- IKBKG (100073613): NF-kappa-B essential modulator-like [K07210]
- CHUK (100082351): conserved helix-loop-helix ubiquitous kinase [K04467; EC 2.7.11.10]
- IKBKB (100078925): inhibitor of kappa light polypeptide gene enhancer in B-cells, kinase beta [K07209; EC 2.7.11.10]
- NFKB1 (100083819): nuclear factor NF-kappa-B p105 subunit-like [K02580]
- RELA (100074633): transcription factor p65-like [K04735]
- BAD (114810030): bcl2-associated agonist of cell death [K02158]
- BCL2L1 (107546921): bcl-2-like protein 1 [K04570]
- FOXO4 (114812846): forkhead box protein O4 [K12358]
- FASLG (100081646): tumor necrosis factor ligand superfamily member 6-like [K04389]
- RALGAPA1 (100081034): ral GTPase-activating protein subunit alpha-1 isoform X1 [K25768]
- RALGAPA2 (100074294): ral GTPase-activating protein subunit alpha-2 [K25768]
- RALGAPB (100074004): ral GTPase-activating protein subunit beta isoform X1 [K25769]
- RALGDS (100080818): ral guanine nucleotide dissociation stimulator isoform X1 [K08732]
- RGL1 (100082013): ral guanine nucleotide dissociation stimulator-like 1 isoform X1 [K17635]
- RGL2 (103168009): LOW QUALITY PROTEIN: ral guanine nucleotide dissociation stimulator-like 2 [K17636]
- RALA (100075904): ras-related protein Ral-A [K07834]
- RALB (100087330): ras-related protein Ral-B [K07835]
- PLD1 (100083157): phospholipase D1-like [K01115; EC 3.1.4.4]
- PLD2 (103169305): phospholipase D2 [K01115; EC 3.1.4.4]
- EXOC2 (100079012): exocyst complex component 2 isoform X1 [K17637]
- 114808671: exocyst complex component 2-like [K17637]
- TBK1 (100076520): TANK-binding kinase 1 [K05410; EC 2.7.11.10]
- REL (100081576): proto-oncogene c-Rel [K09254]
- MAPK9 (100073424): mitogen-activated protein kinase 9 [K04440; EC 2.7.11.24]
- MAPK8 (100076033): mitogen-activated protein kinase 8 [K04440; EC 2.7.11.24]
- MAPK10 (100082590): uncharacterized LOC100082590 [K04440; EC 2.7.11.24]
- RALBP1 (100081456): ralA-binding protein 1 [K08773]
- CDC42 (100086186): cell division control protein 42 homolog [K04393]
- AFDN (100074808): myeloid/lymphoid or mixed-lineage leukemia (trithorax homolog, Drosophila); translocated to, 4 [K05702]
- SHOC2 (100082328): leucine-rich repeat protein SHOC-2 [K19613]
- RAF1 (100089456): RAF proto-oncogene serine/threonine-protein kinase-like [K04366; EC 2.7.11.1]
- MAP2K1 (100080362): dual specificity mitogen-activated protein kinase kinase 1-like [K04368; EC 2.7.12.2]
- MAP2K2 (100087942): dual specificity mitogen-activated protein kinase kinase 2-like [K04369; EC 2.7.12.2]
- MAPK1 (100085480): mitogen-activated protein kinase 1-like [K04371; EC 2.7.11.24]
- MAPK3 (100086487): mitogen-activated protein kinase 3 [K04371; EC 2.7.11.24]
- 103166923: collagen alpha-1(VIII) chain isoform X2 [K13618; EC 3.1.1.111]
- PLA2G5 (100076775): phospholipase A2 [K01047; EC 3.1.1.4]
- 100073869: group IIE secretory phospholipase A2-like [K01047; EC 3.1.1.4]
- 100079251: phospholipase A2 [K01047; EC 3.1.1.4]
- PLA2G2F (100085458): group IIF secretory phospholipase A2-like [K01047; EC 3.1.1.4]
- 100081113: group IID secretory phospholipase A2-like [K01047; EC 3.1.1.4]
- PLA2G12B (100077303): uncharacterized LOC100077303 [K01047; EC 3.1.1.4]
- PLA2G12A (103170804): group XIIA secretory phospholipase A2 [K01047; EC 3.1.1.4]
- 100681539: phospholipase A2-like [K01047; EC 3.1.1.4]
- PLA2G1B (114809128): phospholipase A2 [K01047; EC 3.1.1.4]
- 100075836: phospholipase A2-like [K01047; EC 3.1.1.4]
- 114812284: phospholipase A2 homolog sphenotoxin basic subunit B-like [K01047; EC 3.1.1.4]
- 103166456: basic phospholipase A2 homolog [K01047; EC 3.1.1.4]
- PLA2G3 (114809084): group 3 secretory phospholipase A2 [K01047; EC 3.1.1.4]
- 114812189: phospholipase A2 homolog otoconin-22-like [K01047; EC 3.1.1.4]
- 114818237: LOW QUALITY PROTEIN: phospholipase A2-like [K01047; EC 3.1.1.4]
- PLA2G4A (100086135): cytosolic phospholipase A2-like [K16342; EC 3.1.1.4]
- 100085563: cytosolic phospholipase A2 gamma-like [K16342; EC 3.1.1.4]
- PLA2G4D (100088466): cytosolic phospholipase A2 delta-like [K16342; EC 3.1.1.4]
- PLA2G4E (100088450): cytosolic phospholipase A2 epsilon-like [K16342; EC 3.1.1.4]
- 100086783: cytosolic phospholipase A2 gamma-like [K16342; EC 3.1.1.4]
- PLA2G4F (100681775): cytosolic phospholipase A2 zeta [K16342; EC 3.1.1.4]
- PLA2G6 (100090638): 85 kDa calcium-independent phospholipase A2-like [K16343; EC 3.1.1.4]
- 100083387: group XVI phospholipase A2-like [K16817; EC 3.1.1.32, 3.1.1.4]
- 114809961: LOW QUALITY PROTEIN: phospholipase A and acyltransferase 3-like [K16817; EC 3.1.1.32, 3.1.1.4]
- ELK1 (100681469): ETS domain-containing protein Elk-1 isoform X1 [K04375]
- ETS1 (100073925): protein C-ets-1 isoform X1 [K02678]
- ETS2 (100079227): protein C-ets-2 [K21932]
- BRAP (100075845): BRCA1-associated protein [K10632; EC 2.3.2.27]
- KSR1 (100075310): kinase suppressor of Ras 1 isoform X1 [K14958]
- KSR2 (100084431): kinase suppressor of Ras 2 [K18529; EC 2.7.11.1]
- RAPGEF5 (100083319): LOW QUALITY PROTEIN: rap guanine nucleotide exchange factor 5 [K08019]
- RAP1A (100076731): ras-related protein Rap-1A [K04353]
- RAP1B (100079331): ras-related protein Rap-1b-like [K07836]
- PLCE1 (103169567): LOW QUALITY PROTEIN: 1-phosphatidylinositol 4,5-bisphosphate phosphodiesterase epsilon-1 [K05860; EC 3.1.4.11]
- PRKCA (100079107): protein kinase C alpha type-like [K02677; EC 2.7.11.13]
- PRKCB (100074181): protein kinase C beta type isoform X1 [K19662; EC 2.7.11.13]
- PRKCG (100085442): protein kinase C gamma type [K19663; EC 2.7.11.13]
- RIN1 (100093582): ras and Rab interactor 1 [K17638]
- ABL1 (100075676): c-abl oncogene 1, non-receptor tyrosine kinase [K06619; EC 2.7.10.2]
- ABL2 (100081824): v-abl Abelson murine leukemia viral oncogene homolog 2 [K08887; EC 2.7.10.2]
- RAB5A (100076995): ras-related protein Rab-5A-like [K07887]
- RAB5B (114814513): ras-related protein Rab-5B [K07888]
- RAB5C (100085869): ras-related protein Rab-5C [K07889]
- 100093050: ADP-ribosylation factor 6-like [K07941]
- ARF6 (100077992): ADP-ribosylation factor 6-like [K07941]

[Compounds on the reference map, across all species]
GDP; GTP; Calcium cation; Diacylglycerol; 3',5'-Cyclic AMP; D-myo-Inositol 1,4,5-trisphosphate; Phosphatidylinositol-3,4,5-trisphosphate

This pathway is Ras signaling pathway - Ornithorhynchus anatinus (platypus).
KEGG pathway oaa04014
Class: Environmental Information Processing > Signal transduction

The Ras proteins are GTPases that function as molecular switches for signaling pathways regulating cell proliferation, survival, growth, migration, differentiation or cytoskeletal dynamism. Ras proteins transduce signals from extracellular growth factors by cycling between inactive GDP-bound and active GTP-bound states. The exchange of GTP for GDP on RAS is regulated by guanine nucleotide exchange factors (GEFs) and GTPase-activating proteins (GAPs). Activated RAS (RAS-GTP) regulates multiple cellular functions through effectors including Raf, phosphatidylinositol 3-kinase (PI3K) and Ral guanine nucleotide-dissociation stimulator (RALGDS).

[Related pathways]
- MAPK signaling pathway; Rap1 signaling pathway; Calcium signaling pathway; Endocytosis; PI3K-Akt signaling pathway; T cell receptor signaling pathway; Long-term potentiation; Regulation of actin cytoskeleton
